Pathway: Pentose phosphate pathway - Paraburkholderia phenoliruptrix
KEGG pathway bpx00030
Organism: Paraburkholderia phenoliruptrix (Prokaryotes > Bacteria > Betaproteobacteria > Paraburkholderia)
Projected from a reference pathway through KEGG orthologs, so not all of it need apply to this organism.
Class: Metabolism > Carbohydrate metabolism

The pentose phosphate pathway is a process of glucose turnover that produces NADPH as reducing equivalents and pentoses as essential parts of nucleotides. There are two different phases in the pathway. One is irreversible oxidative phase in which glucose-6P is converted to ribulose-5P by oxidative decarboxylation, and NADPH is generated. The other is reversible non-oxidative phase in which phosphorylated sugars are interconverted to generate xylulose-5P, ribulose-5P, and ribose-5P. Phosphoribosyl pyrophosphate (PRPP) formed from ribose-5P is an activated compound used in the biosynthesis of histidine and purine/pyrimidine nucleotides. This pathway map also shows the Entner-Doudoroff pathway where 6-P-gluconate is dehydrated and then cleaved into pyruvate and glyceraldehyde-3P.

Pentose phosphate pathway (Pentose phosphate cycle) (module M00004, complete in this genome):
(1) beta-D-Glucose 6-phosphate => D-Glucono-1,5-lactone 6-phosphate. beta-D-Glucose 6-phosphate + NADP+ <=> D-Glucono-1,5-lactone 6-phosphate + NADPH + H+ (R02736, EC 1.1.1.363, 1.1.1.49). Catalysed by glucose-6-phosphate 1-dehydrogenase: BUPH_06128, BUPH_05400, BUPH_01272. Alternatively: beta-D-Glucose 6-phosphate + NAD+ <=> D-Glucono-1,5-lactone 6-phosphate + NADH + H+ (R10907, EC 1.1.1.363). Catalysed by glucose-6-phosphate 1-dehydrogenase: BUPH_06128, BUPH_05400, BUPH_01272.
(2) D-Glucono-1,5-lactone 6-phosphate => 6-Phospho-D-gluconate. D-Glucono-1,5-lactone 6-phosphate + H2O <=> 6-Phospho-D-gluconate (R02035, EC 3.1.1.31). Catalysed by 6-phosphogluconolactonase: BUPH_05401; 6-phosphogluconolactonase: BUPH_04493, BUPH_05235.
(3) 6-Phospho-D-gluconate => D-Ribulose 5-phosphate. 6-Phospho-D-gluconate + NADP+ <=> D-Ribulose 5-phosphate + CO2 + NADPH + H+ (R01528, EC 1.1.1.44). Catalysed by 6-phosphogluconate dehydrogenase: BUPH_00202, BUPH_05858. Alternatively: 6-Phospho-D-gluconate + NAD+ <=> D-Ribulose 5-phosphate + CO2 + NADH + H+ (R10221, EC 1.1.1.343). Catalysed by 6-phosphogluconate dehydrogenase: BUPH_00202, BUPH_05858.
(4) D-Ribulose 5-phosphate <=> D-Xylulose 5-phosphate (R01529, EC 5.1.3.1). Catalysed by ribulose-phosphate 3-epimerase: BUPH_06228.
(5) From the product of step 3: D-Ribulose 5-phosphate <=> D-Ribose 5-phosphate. D-Ribose 5-phosphate <=> D-Ribulose 5-phosphate (R01056, EC 5.3.1.6). Catalysed by ribose 5-phosphate isomerase A: BUPH_02403.
(6) D-Ribose 5-phosphate + D-Xylulose 5-phosphate <=> Sedoheptulose 7-phosphate + D-Glyceraldehyde 3-phosphate. Sedoheptulose 7-phosphate + D-Glyceraldehyde 3-phosphate <=> D-Ribose 5-phosphate + D-Xylulose 5-phosphate (R01641, EC 2.2.1.1). Catalysed by transketolase: BUPH_03563, BUPH_00542, BUPH_05969, BUPH_05968, BUPH_08115, BUPH_06561, BUPH_00224.
(7) Sedoheptulose 7-phosphate + D-Glyceraldehyde 3-phosphate <=> D-Erythrose 4-phosphate + D-Fructose 6-phosphate (R08575, EC 2.2.1.2). Catalysed by transaldolase: BUPH_05250.
(8) D-Erythrose 4-phosphate + D-Xylulose 5-phosphate <=> D-Fructose 6-phosphate + D-Glyceraldehyde 3-phosphate. D-Fructose 6-phosphate + D-Glyceraldehyde 3-phosphate <=> D-Erythrose 4-phosphate + D-Xylulose 5-phosphate (R01067, EC 2.2.1.1). Catalysed by transketolase: BUPH_03563, BUPH_00542, BUPH_05969, BUPH_05968, BUPH_08115, BUPH_06561, BUPH_00224.
(9) D-Fructose 6-phosphate <=> alpha-D-Glucose 6-phosphate. alpha-D-Glucose 6-phosphate <=> D-Fructose 6-phosphate (R13199, EC 5.3.1.9). Catalysed by glucose-6-phosphate isomerase: BUPH_02213.
(10) alpha-D-Glucose 6-phosphate <=> beta-D-Glucose 6-phosphate (R02739, EC 5.3.1.9). Catalysed by glucose-6-phosphate isomerase: BUPH_02213.

Entner-Doudoroff pathway, glucose-6P => glyceraldehyde-3P + pyruvate (module M00008, complete in this genome):
(1) beta-D-Glucose 6-phosphate => D-Glucono-1,5-lactone 6-phosphate. Reaction R02736 (BUPH_06128, BUPH_05400, BUPH_01272), as in step 1 of module M00004.
(2) D-Glucono-1,5-lactone 6-phosphate => 6-Phospho-D-gluconate. Reaction R02035 (BUPH_05401, BUPH_04493, BUPH_05235), as in step 2 of module M00004.
(3) 6-Phospho-D-gluconate => 2-Dehydro-3-deoxy-6-phospho-D-gluconate. 6-Phospho-D-gluconate <=> 2-Dehydro-3-deoxy-6-phospho-D-gluconate + H2O (R02036, EC 4.2.1.12). Catalysed by phosphogluconate dehydratase: BUPH_03541.
(4) 2-Dehydro-3-deoxy-6-phospho-D-gluconate <=> D-Glyceraldehyde 3-phosphate + Pyruvate (R05605, EC 4.1.2.14). Catalysed by 2-dehydro-3-deoxyphosphogluconate aldolase / (4S)-4-hydroxy-2-oxoglutarate aldolase: BUPH_03540.

Further reactions:
D-Fructose 1,6-bisphosphate <=> D-Glyceraldehyde 3-phosphate. D-Fructose 1,6-bisphosphate <=> Glycerone phosphate + D-Glyceraldehyde 3-phosphate (R01068, EC 4.1.2.13). Catalysed by fructose-bisphosphate aldolase, class I: BUPH_00206; fructose-bisphosphate aldolase, class II: BUPH_00541, BUPH_03450.
D-Ribose 5-phosphate <=> 5-Phospho-alpha-D-ribose 1-diphosphate. ATP + D-Ribose 5-phosphate <=> AMP + 5-Phospho-alpha-D-ribose 1-diphosphate (R01049, EC 2.7.6.1). Catalysed by ribose-phosphate pyrophosphokinase: BUPH_04198.
2-Dehydro-3-deoxy-D-gluconate => 2-Dehydro-3-deoxy-6-phospho-D-gluconate. ATP + 2-Dehydro-3-deoxy-D-gluconate <=> ADP + 2-Dehydro-3-deoxy-6-phospho-D-gluconate (R01541, EC 2.7.1.45). Catalysed by 2-dehydro-3-deoxygluconokinase: BUPH_02259, BUPH_02019.
D-Xylulose 5-phosphate => D-Glyceraldehyde 3-phosphate. D-Xylulose 5-phosphate + Orthophosphate <=> Acetyl phosphate + D-Glyceraldehyde 3-phosphate + H2O (R01621, EC 4.1.2.9). Catalysed by xylulose-5-phosphate/fructose-6-phosphate phosphoketolase: BUPH_00198.
D-Glyceraldehyde 3-phosphate => 3-Phospho-D-glycerate. D-Glyceraldehyde 3-phosphate + NADP+ + H2O <=> 3-Phospho-D-glycerate + NADPH + H+ (R01058, EC 1.2.1.9). Catalysed by glyceraldehyde-3-phosphate dehydrogenase (NADP+): BUPH_02544.
D-Fructose 1,6-bisphosphate => D-Fructose 6-phosphate. D-Fructose 1,6-bisphosphate + H2O <=> D-Fructose 6-phosphate + Orthophosphate (R00762, EC 3.1.3.11). Catalysed by fructose-1,6-bisphosphatase I / sedoheptulose-1,7-bisphosphatase: BUPH_00544; fructose-1,6-bisphosphatase I: BUPH_03272.
alpha-D-Glucose 6-phosphate <=> beta-D-Fructose 6-phosphate (R02740, EC 5.3.1.9). Catalysed by glucose-6-phosphate isomerase: BUPH_02213.
D-Gluconic acid => 6-Phospho-D-gluconate. ATP + D-Gluconic acid <=> ADP + 6-Phospho-D-gluconate (R01737, EC 2.7.1.12). Catalysed by gluconokinase: BUPH_03538.
D-Gluconic acid <=> 2-Keto-D-gluconic acid. D-Gluconic acid + NADP+ <=> 2-Keto-D-gluconic acid + NADPH + H+ (R01739, EC 1.1.1.215). Catalysed by glyoxylate/hydroxypyruvate/2-ketogluconate reductase: BUPH_02021, BUPH_03138.
D-Glucono-1,5-lactone => D-Gluconic acid. D-Glucono-1,5-lactone + H2O <=> D-Gluconic acid (R01519, EC 3.1.1.17). Catalysed by gluconolactonase: BUPH_04451, BUPH_01006, BUPH_00923.
D-Ribose <=> D-Ribose 5-phosphate. ATP + D-Ribose <=> ADP + D-Ribose 5-phosphate (R01051, EC 2.7.1.15). Catalysed by ribokinase: BUPH_02036, BUPH_02091.
alpha-D-Ribose 1-phosphate <=> D-Ribose 5-phosphate (R01057, EC 5.4.2.2). Catalysed by phosphomannomutase / phosphoglucomutase: BUPH_05523.
beta-D-Glucose <=> D-Glucono-1,5-lactone. beta-D-Glucose + NAD+ <=> D-Glucono-1,5-lactone + NADH + H+ (R01520, EC 1.1.1.47). Catalysed by glucose 1-dehydrogenase: BUPH_01169.
beta-D-Glucose <=> D-Glucono-1,5-lactone. beta-D-Glucose + NADP+ <=> D-Glucono-1,5-lactone + NADPH + H+ (R01521, EC 1.1.1.47). Catalysed by glucose 1-dehydrogenase: BUPH_01169.
2-Deoxy-D-ribose 5-phosphate <=> D-Glyceraldehyde 3-phosphate. 2-Deoxy-D-ribose 5-phosphate <=> D-Glyceraldehyde 3-phosphate + Acetaldehyde (R01066, EC 4.1.2.4). Catalysed by deoxyribose-phosphate aldolase: BUPH_02089.
Deoxyribose <=> 2-Deoxy-D-ribose 5-phosphate. 2-Deoxy-D-ribose 5-phosphate + ADP <=> Deoxyribose + ATP (R02750, EC 2.7.1.15). Catalysed by ribokinase: BUPH_02036, BUPH_02091.
D-Glucose => D-Glucono-1,5-lactone. D-Glucose + Ubiquinone <=> D-Glucono-1,5-lactone + Ubiquinol (R06620, EC 1.1.5.2). Catalysed by quinoprotein glucose dehydrogenase: BUPH_05708.
D-Ribose 1,5-bisphosphate => 5-Phospho-alpha-D-ribose 1-diphosphate. D-Ribose 1,5-bisphosphate + ATP <=> 5-Phospho-alpha-D-ribose 1-diphosphate + ADP (R06836, EC 2.7.4.23). Catalysed by ribose 1,5-bisphosphokinase: BUPH_05816.

Compounds on the reference map, across all species:
Pyruvate; D-Glucose; D-Fructose 6-phosphate; D-Ribose 5-phosphate; D-Glyceraldehyde 3-phosphate; 5-Phospho-alpha-D-ribose 1-diphosphate; D-Ribose; 3-Phospho-D-glycerate; D-Glucono-1,5-lactone; D-Ribulose 5-phosphate; 2-Dehydro-3-deoxy-D-gluconate; beta-D-Glucose; D-Xylulose 5-phosphate; D-Gluconic acid; D-Glycerate; D-Erythrose 4-phosphate; 6-Phospho-D-gluconate; D-Fructose 1,6-bisphosphate; D-Glyceraldehyde; alpha-D-Ribose 1-phosphate; 2-Phospho-D-glycerate; alpha-D-Glucose 6-phosphate; 2-Deoxy-D-ribose 1-phosphate; 2-Deoxy-D-ribose 5-phosphate; D-Ribose 1,5-bisphosphate; beta-D-Glucose 6-phosphate; D-Ribulose 1,5-bisphosphate; 6-Phospho-2-dehydro-D-gluconate; D-Glucono-1,5-lactone 6-phosphate; Deoxyribose; Sedoheptulose; 2-Amino-2-deoxy-D-gluconate; 2-Dehydro-3-deoxy-6-phospho-D-gluconate; Sedoheptulose 7-phosphate; D-arabino-Hex-3-ulose 6-phosphate; 2-Keto-D-gluconic acid; D-Glucosaminate-6-phosphate

Modules complete in this genome:
Pentose phosphate pathway (Pentose phosphate cycle) (M00004)
PRPP biosynthesis, ribose-5P => PRPP (M00005)
Pentose phosphate pathway, oxidative phase, glucose-6P => ribulose-5P (M00006)
Pentose phosphate pathway, non-oxidative phase, fructose-6P => ribose-5P (M00007)
Entner-Doudoroff pathway, glucose-6P => glyceraldehyde-3P + pyruvate (M00008)

Related pathways:
Glycolysis / Gluconeogenesis; Pentose and glucuronate interconversions; Galactose metabolism; Purine metabolism; Pyrimidine metabolism; Histidine metabolism; Glyoxylate and dicarboxylate metabolism; Vitamin B6 metabolism
